Lipoprotein biosynthesis (N-acyl transfer) in Leptospirillum ferrooxidans C2-3

Class: Protein modification. Proteins placed by automatic annotation (unreviewed entries).

Member: apolipoprotein N-acyltransferase (EC 2.3.1.269). Genes: lnt (LFE_0737, I0IMF3)
  N-terminal S-1,2-diacyl-sn-glyceryl-L-cysteinyl-[lipoprotein] + a glycerophospholipid = N-acyl-S-1,2-diacyl-sn-glyceryl-L-cysteinyl-[lipoprotein] + a 2-acyl-sn-glycero-3-phospholipid + H(+) [RHEA:48228]
